# Phenylalanine, tyrosine and tryptophan biosynthesis - Haloarcula taiwanensis
KEGG pathway hta00400
Organism: Haloarcula taiwanensis (Prokaryotes > Archaea > Methanobacteriota > Haloarcula)
The steps and any description are KEGG's general ones. This genome's genes are matched to them by orthology.
Class: Metabolism > Amino acid metabolism

[Tryptophan biosynthesis, chorismate => tryptophan (module M00023, complete in this genome)]
1. Chorismate => Anthranilate. Chorismate + Ammonia <=> Anthranilate + Pyruvate + H2O (R00985, EC 4.1.3.27). Catalysed by anthranilate synthase component I: BVU17_06610, BVU17_10195, BVU17_16635; anthranilate synthase component II: BVU17_06615, BVU17_10190, BVU17_16630. Alternatively: Chorismate + L-Glutamine <=> Anthranilate + Pyruvate + L-Glutamate (R00986, EC 4.1.3.27). Catalysed by anthranilate synthase component I: BVU17_06610, BVU17_10195, BVU17_16635; anthranilate synthase component II: BVU17_06615, BVU17_10190, BVU17_16630.
2. Anthranilate <=> N-(5-Phospho-D-ribosyl)anthranilate. N-(5-Phospho-D-ribosyl)anthranilate + Diphosphate <=> Anthranilate + 5-Phospho-alpha-D-ribose 1-diphosphate (R01073, EC 2.4.2.18). Catalysed by anthranilate phosphoribosyltransferase: BVU17_02695, BVU17_10205.
3. N-(5-Phospho-D-ribosyl)anthranilate <=> 1-(2-Carboxyphenylamino)-1-deoxy-D-ribulose 5-phosphate (R03509, EC 5.3.1.24). Catalysed by phosphoribosylanthranilate isomerase: BVU17_10200.
4. 1-(2-Carboxyphenylamino)-1-deoxy-D-ribulose 5-phosphate <=> Indoleglycerol phosphate. 1-(2-Carboxyphenylamino)-1-deoxy-D-ribulose 5-phosphate <=> Indoleglycerol phosphate + CO2 + H2O (R03508, EC 4.1.1.48). Catalysed by indole-3-glycerol phosphate synthase: BVU17_11680.
5. Indoleglycerol phosphate <=> L-Tryptophan. L-Serine + Indoleglycerol phosphate <=> L-Tryptophan + D-Glyceraldehyde 3-phosphate + H2O (R02722, EC 4.2.1.20). Catalysed by tryptophan synthase alpha chain: BVU17_11670; tryptophan synthase beta chain: BVU17_11675.

[Shikimate pathway, phosphoenolpyruvate + erythrose-4P => chorismate (module M00022, partly present)]
1. Phosphoenolpyruvate + D-Erythrose 4-phosphate => 2-Dehydro-3-deoxy-D-arabino-heptonate 7-phosphate. Reaction R01826. No gene is listed for this step.
2. 2-Dehydro-3-deoxy-D-arabino-heptonate 7-phosphate => 3-Dehydroquinate. Reaction R03083. No gene is listed for this step.
3. 3-Dehydroquinate <=> 3-Dehydroshikimate. 3-Dehydroquinate <=> 3-Dehydroshikimate + H2O (R03084, EC 4.2.1.10). Catalysed by 3-dehydroquinate dehydratase I: BVU17_11645.
4. 3-Dehydroshikimate <=> Shikimate. Shikimate + NADP+ <=> 3-Dehydroshikimate + NADPH + H+ (R02413, EC 1.1.1.25). Catalysed by shikimate dehydrogenase: BVU17_06600.
5. Shikimate => Shikimate 3-phosphate. ATP + Shikimate <=> ADP + Shikimate 3-phosphate (R02412, EC 2.7.1.71). Catalysed by shikimate kinase: BVU17_06835.
6. Shikimate 3-phosphate <=> 5-O-(1-Carboxyvinyl)-3-phosphoshikimate. Phosphoenolpyruvate + Shikimate 3-phosphate <=> Orthophosphate + 5-O-(1-Carboxyvinyl)-3-phosphoshikimate (R03460, EC 2.5.1.19). Catalysed by 3-phosphoshikimate 1-carboxyvinyltransferase: BVU17_04300.
7. 5-O-(1-Carboxyvinyl)-3-phosphoshikimate => Chorismate. 5-O-(1-Carboxyvinyl)-3-phosphoshikimate <=> Chorismate + Orthophosphate (R01714, EC 4.2.3.5). Catalysed by chorismate synthase: BVU17_04290.

[Phenylalanine biosynthesis, chorismate => phenylpyruvate => phenylalanine (module M00024, partly present)]
1. Chorismate <=> Prephenate (R01715, EC 5.4.99.5). Catalysed by chorismate mutase: BVU17_06830.
2. Prephenate => Phenylpyruvate. Prephenate <=> Phenylpyruvate + H2O + CO2 (R01373, EC 4.2.1.51). Catalysed by prephenate dehydratase: BVU17_00995.
3. Phenylpyruvate <=> L-Phenylalanine. L-Phenylalanine + 2-Oxoglutarate <=> Phenylpyruvate + L-Glutamate (R00694, EC 2.6.1.1, 2.6.1.9). Catalysed by aspartate aminotransferase: BVU17_03515, BVU17_09835, BVU17_17500; histidinol-phosphate aminotransferase: BVU17_05430.

[Tyrosine biosynthesis, chorismate => HPP => tyrosine (module M00025, partly present)]
1. Chorismate <=> Prephenate. Reaction R01715 (BVU17_06830), as in step 1 of module M00024.
2. Prephenate <=> 3-(4-Hydroxyphenyl)pyruvate. Prephenate + NAD+ <=> 3-(4-Hydroxyphenyl)pyruvate + CO2 + NADH + H+ (R01728, EC 1.3.1.12). Catalysed by prephenate dehydrogenase: BVU17_05515.
3. 3-(4-Hydroxyphenyl)pyruvate <=> L-Tyrosine. L-Tyrosine + 2-Oxoglutarate <=> 3-(4-Hydroxyphenyl)pyruvate + L-Glutamate (R00734, EC 2.6.1.1, 2.6.1.9). Catalysed by aspartate aminotransferase: BVU17_03515, BVU17_09835, BVU17_17500; histidinol-phosphate aminotransferase: BVU17_05430.

[Further reactions]
  L-Arogenate => L-Phenylalanine. L-Arogenate <=> L-Phenylalanine + H2O + CO2 (R00691, EC 4.2.1.51). Catalysed by prephenate dehydratase: BVU17_00995.
  Indoleglycerol phosphate <=> Indole. Indoleglycerol phosphate <=> Indole + D-Glyceraldehyde 3-phosphate (R02340, EC 4.2.1.20). Catalysed by tryptophan synthase alpha chain: BVU17_11670; tryptophan synthase beta chain: BVU17_11675.
  Indole => L-Tryptophan. L-Serine + Indole <=> L-Tryptophan + H2O (R00674, EC 4.2.1.20). Catalysed by tryptophan synthase alpha chain: BVU17_11670; tryptophan synthase beta chain: BVU17_11675.
  6-Deoxy-5-ketofructose 1-phosphate + L-Aspartate 4-semialdehyde => 2-Amino-3,7-dideoxy-D-threo-hept-6-ulosonic acid. L-Aspartate 4-semialdehyde + 6-Deoxy-5-ketofructose 1-phosphate <=> 2-Amino-3,7-dideoxy-D-threo-hept-6-ulosonic acid + Hydroxypyruvaldehyde phosphate (R08568, EC 2.2.1.10). Catalysed by fructose-bisphosphate aldolase / 2-amino-3,7-dideoxy-D-threo-hept-6-ulosonate synthase: BVU17_11665.
  2-Amino-3,7-dideoxy-D-threo-hept-6-ulosonic acid => 3-Dehydroquinate. 2-Amino-3,7-dideoxy-D-threo-hept-6-ulosonic acid + H2O + NAD+ <=> 3-Dehydroquinate + Ammonia + NADH + H+ (R08569, EC 1.4.1.24). Catalysed by 3-dehydroquinate synthase II: BVU17_11655.

[Modules complete in this genome]
  Tryptophan biosynthesis, chorismate => tryptophan (M00023)
